Organism: Ramularia collo-cygni. Proteins placed by automatic annotation (unreviewed entries).

Sub-pathway: thiamine diphosphate from thiamine
Step 1 of 1: thiamine diphosphokinase (EC 2.7.6.2). Genes: RCC_09252 (A0A2D3VNY4)
  thiamine + ATP = thiamine diphosphate + AMP + H(+) [RHEA:11576]

Sub-pathway: thiamine phosphate from 4-amino-2-methyl-5-diphosphomethylpyrimidine and 4-methyl-5-(2-phosphoethyl)-thiazole
Step 1 of 1: thiamine phosphate synthase (EC 2.5.1.3); hydroxyethylthiazole kinase (EC 2.7.1.50). Genes: RCC_00815 (A0A2D3UV69)
  2-(2-carboxy-4-methylthiazol-5-yl)ethyl phosphate + 4-amino-2-methyl-5-(diphosphooxymethyl)pyrimidine + 2 H(+) = thiamine phosphate + CO2 + diphosphate [RHEA:47848]
  4-methyl-5-(2-phosphooxyethyl)-thiazole + 4-amino-2-methyl-5-(diphosphooxymethyl)pyrimidine + H(+) = thiamine phosphate + diphosphate [RHEA:22328]
  2-[(2R,5Z)-2-carboxy-4-methylthiazol-5(2H)-ylidene]ethyl phosphate + 4-amino-2-methyl-5-(diphosphooxymethyl)pyrimidine + 2 H(+) = thiamine phosphate + CO2 + diphosphate [RHEA:47844]
  5-(2-hydroxyethyl)-4-methylthiazole + ATP = 4-methyl-5-(2-phosphooxyethyl)-thiazole + ADP + H(+) [RHEA:24212]

Not placed at a step:
Member. Genes: RCC_04892 (A0A2D3V684)
  N(6)-(pyridoxal phosphate)-L-lysyl-[4-amino-5-hydroxymethyl-2-methylpyrimidine phosphate synthase] + L-histidyl-[4-amino-5-hydroxymethyl-2-methylpyrimidine phosphate synthase] + 2 Fe(3+) + 4 H2O = L-lysyl-[4-amino-5-hydroxymethyl-2-methylpyrimidine phosphate synthase] + (2S)-2-amino-5-hydroxy-4-oxopentanoyl-[4-amino-5-hydroxymethyl-2-methylpyrimidine phosphate synthase] + 4-amino-2-methyl-5-(phosphooxymethyl)pyrimidine + 3-oxopropanoate + 2 Fe(2+) + 2 H(+) [RHEA:65756]

Pathway: thiamine diphosphate biosynthesis (cofactor biosynthesis) in Ramularia collo-cygni.
